UDP-alpha-D-glucuronate biosynthesis in Photobacterium andalusiense

Class: Nucleotide-sugar biosynthesis. Proteins placed by automatic annotation (unreviewed entries).

Sub-pathway: UDP-alpha-D-glucuronate from UDP-alpha-D-glucose
Step 1 of 1: UDP-glucose 6-dehydrogenase (EC 1.1.1.22). Genes: ugd (PAND9192_00091, A0A1Y6M796)
  UDP-alpha-D-glucose + 2 NAD(+) + H2O = UDP-alpha-D-glucuronate + 2 NADH + 3 H(+) [RHEA:23596]
